Organism: Hydromonas duriensis. Proteins placed by automatic annotation (unreviewed entries).

Sub-pathway: chorismate from D-erythrose 4-phosphate and phosphoenolpyruvate
Step 1 of 7: 3-deoxy-7-phosphoheptulonate synthase (EC 2.5.1.54). Genes: DFR44_11532 (A0A4R6Y655)
  D-erythrose 4-phosphate + phosphoenolpyruvate + H2O = 7-phospho-2-dehydro-3-deoxy-D-arabino-heptonate + phosphate [RHEA:14717]
Step 2 of 7: 3-dehydroquinate synthase (EC 4.2.3.4). Genes: aroB (DFR44_10162, A0A4R6YBJ7)
  7-phospho-2-dehydro-3-deoxy-D-arabino-heptonate = 3-dehydroquinate + phosphate [RHEA:21968]
Step 3 of 7: 3-dehydroquinate dehydratase (EC 4.2.1.10). Genes: aroQ (DFR44_10314, A0A4R6YAI9)
  3-dehydroquinate = 3-dehydroshikimate + H2O [RHEA:21096]
Step 4 of 7: shikimate dehydrogenase (NADP(+)) (EC 1.1.1.25). Genes: aroE (DFR44_101242, A0A4R6YC36)
  shikimate + NADP(+) = 3-dehydroshikimate + NADPH + H(+) [RHEA:17737]
Step 5 of 7: shikimate kinase (EC 2.7.1.71). Genes: aroK (DFR44_10161, A0A4R6YBJ8)
  shikimate + ATP = 3-phosphoshikimate + ADP + H(+) [RHEA:13121]
Step 6 of 7: 3-phosphoshikimate 1-carboxyvinyltransferase (EC 2.5.1.19). Genes: aroA (DFR44_10386, A0A4V3DK33)
  3-phosphoshikimate + phosphoenolpyruvate = 5-O-(1-carboxyvinyl)-3-phosphoshikimate + phosphate [RHEA:21256]
Step 7 of 7: chorismate synthase (EC 4.2.3.5). Genes: aroC (DFR44_10777, A0A4V3DJY2)
  5-O-(1-carboxyvinyl)-3-phosphoshikimate = chorismate + phosphate [RHEA:21020]

Pathway: chorismate biosynthesis (metabolic intermediate biosynthesis) in Hydromonas duriensis.
